Pathway: Glyoxylate and dicarboxylate metabolism - Sedimenticola thiotaurini
KEGG pathway seds00630
Organism: Sedimenticola thiotaurini (Prokaryotes > Bacteria > other Gammaproteobacteria > Sedimenticola)
Genes are placed on KEGG's reference pathway by orthology. The organism may not use every step.
Class: Metabolism > Carbohydrate metabolism

Glyoxylate cycle (module M00012, complete in this genome)
1) Acetyl-CoA + Oxaloacetate <=> Citrate. Citrate + CoA <=> Acetyl-CoA + H2O + Oxaloacetate (R00351, EC 2.3.3.1). Catalysed by citrate synthase: gltA (AAY24_13340), gltA (AAY24_15185).
2) Citrate <=> cis-Aconitate. Citrate <=> cis-Aconitate + H2O (R01325, EC 4.2.1.3). Catalysed by aconitate hydratase 2 / 2-methylisocitrate dehydratase: AAY24_04670; aconitate hydratase A / 2-methylisocitrate dehydratase: acnA (AAY24_04750).
3) cis-Aconitate <=> Isocitrate. Isocitrate <=> cis-Aconitate + H2O (R01900, EC 4.2.1.3). Catalysed by aconitate hydratase 2 / 2-methylisocitrate dehydratase: AAY24_04670; aconitate hydratase A / 2-methylisocitrate dehydratase: acnA.
4) Isocitrate => Glyoxylate. Isocitrate <=> Succinate + Glyoxylate (R00479, EC 4.1.3.1). Catalysed by isocitrate/methylisocitrate lyase: AAY24_10835.
5) Acetyl-CoA + Glyoxylate <=> (S)-Malate. (S)-Malate + CoA <=> Acetyl-CoA + H2O + Glyoxylate (R00472, EC 2.3.3.9). Catalysed by malate synthase: AAY24_00990, AAY24_10830.
6) (S)-Malate <=> Oxaloacetate. (S)-Malate + NAD+ <=> Oxaloacetate + NADH + H+ (R00342, EC 1.1.1.37). Catalysed by malate dehydrogenase: AAY24_13315.

Propanoyl-CoA metabolism, propanoyl-CoA => succinyl-CoA (module M00741, complete in this genome)
1) Propanoyl-CoA => (S)-Methylmalonyl-CoA. ATP + Propanoyl-CoA + HCO3- <=> ADP + Orthophosphate + (S)-Methylmalonyl-CoA (R01859, EC 6.4.1.3). Catalysed by propionyl-CoA carboxylase alpha subunit: AAY24_13540; propionyl-CoA carboxylase beta subunit: AAY24_13535.
2) (S)-Methylmalonyl-CoA => (R)-Methylmalonyl-CoA. (R)-Methylmalonyl-CoA <=> (S)-Methylmalonyl-CoA (R02765, EC 5.1.99.1). Catalysed by methylmalonyl-CoA/ethylmalonyl-CoA epimerase: AAY24_13550.
3) (R)-Methylmalonyl-CoA <=> Succinyl-CoA (R00833, EC 5.4.99.2). Catalysed by methylmalonyl-CoA mutase: AAY24_13530.

Ethylmalonyl pathway (module M00373, partly present)
1) Acetyl-CoA => Acetoacetyl-CoA. 2 Acetyl-CoA <=> CoA + Acetoacetyl-CoA (R00238, EC 2.3.1.9). Catalysed by acetyl-CoA C-acetyltransferase: AAY24_02530, AAY24_06570, AAY24_10375.
2) Acetoacetyl-CoA => (R)-3-Hydroxybutanoyl-CoA. (R)-3-Hydroxybutanoyl-CoA + NADP+ <=> Acetoacetyl-CoA + NADPH + H+ (R01977, EC 1.1.1.36). Catalysed by acetoacetyl-CoA reductase: AAY24_07165, AAY24_10880.
3) (R)-3-Hydroxybutanoyl-CoA => Crotonoyl-CoA. (R)-3-Hydroxybutanoyl-CoA <=> Crotonoyl-CoA + H2O (R03027, EC 4.2.1.55). Catalysed by 3-hydroxybutyryl-CoA dehydratase: AAY24_02455, AAY24_13240.
4) Crotonoyl-CoA => (2S)-Ethylmalonyl-CoA. Reaction R09291. No gene is listed for this step.
5) (2S)-Ethylmalonyl-CoA <=> (2R)-Ethylmalonyl-CoA (R09979, EC 5.1.99.1). Catalysed by methylmalonyl-CoA/ethylmalonyl-CoA epimerase: AAY24_13550.
6) (2R)-Ethylmalonyl-CoA => (2S)-Methylsuccinyl-CoA. Reaction R09292. No gene is listed for this step.
7) (2S)-Methylsuccinyl-CoA => 2-Methylfumaryl-CoA. Reaction R09293. No gene is listed for this step.
8) 2-Methylfumaryl-CoA => L-erythro-3-Methylmalyl-CoA. Reaction R05076. No gene is listed for this step.
9) L-erythro-3-Methylmalyl-CoA => Propanoyl-CoA + Glyoxylate. Reaction R00934. No gene is listed for this step.
10) Glyoxylate <=> L-Malyl-CoA. Reaction R00473. No gene is listed for this step.
11) L-Malyl-CoA => (S)-Malate. Reaction R10612. No gene is listed for this step.
12) From the product of step 9: Propanoyl-CoA => (S)-Methylmalonyl-CoA. Reaction R01859 (AAY24_13540, AAY24_13535), as in step 1 of module M00741.
13) (S)-Methylmalonyl-CoA => (R)-Methylmalonyl-CoA. Reaction R02765 (AAY24_13550), as in step 2 of module M00741.
14) (R)-Methylmalonyl-CoA => Succinyl-CoA. Reaction R00833 (AAY24_13530), as in step 3 of module M00741.

Further reactions
* D-Ribulose 1,5-bisphosphate => 2-Phosphoglycolate + 3-Phospho-D-glycerate. D-Ribulose 1,5-bisphosphate + Oxygen <=> 3-Phospho-D-glycerate + 2-Phosphoglycolate (R03140, EC 4.1.1.39). Catalysed by ribulose-bisphosphate carboxylase large chain: AAY24_15645.
* 2-Phosphoglycolate => Glycolate. 2-Phosphoglycolate + H2O <=> Glycolate + Orthophosphate (R01334, EC 3.1.3.18). Catalysed by phosphoglycolate phosphatase: AAY24_03695, AAY24_06295, AAY24_13680.
* Glycolate + Oxygen <=> Glyoxylate + Hydrogen peroxide (R00475, EC 1.1.3.15). Catalysed by glycolate dehydrogenase FAD-linked subunit: AAY24_12300; glycolate dehydrogenase FAD-binding subunit: glcE (AAY24_12295); glycolate dehydrogenase iron-sulfur subunit: glcF (AAY24_12290), AAY24_13865.
* Glyoxylate + L-Glutamate => 2-Oxoglutarate + Glycine. Glycine + 2-Oxoglutarate <=> Glyoxylate + L-Glutamate (R00372, EC 2.6.1.44, 2.6.1.-). Catalysed by alanine-glyoxylate transaminase / serine-glyoxylate transaminase / serine-pyruvate transaminase: AAY24_10820; 2-aminoadipate transaminase: AAY24_02170.
* Glyoxylate => Glycine. L-Alanine + Glyoxylate <=> Pyruvate + Glycine (R00369, EC 2.6.1.44, 2.6.1.-). Catalysed by alanine-glyoxylate transaminase / serine-glyoxylate transaminase / serine-pyruvate transaminase: AAY24_10820; 2-aminoadipate transaminase: AAY24_02170.
* Glycine => L-Serine. 5,10-Methylenetetrahydrofolate + Glycine + H2O <=> Tetrahydrofolate + L-Serine (R00945, EC 2.1.2.1). Catalysed by glycine hydroxymethyltransferase: glyA (AAY24_16870).
* L-Serine + Glyoxylate <=> Hydroxypyruvate + Glycine (R00588, EC 2.6.1.45). Catalysed by alanine-glyoxylate transaminase / serine-glyoxylate transaminase / serine-pyruvate transaminase: AAY24_10820.
* Hydroxypyruvate => D-Glycerate. D-Glycerate + NAD+ <=> Hydroxypyruvate + NADH + H+ (R01388, EC 1.1.1.29). Catalysed by glycerate dehydrogenase: AAY24_13785.
* Glycine => Ammonia. Glycine + Tetrahydrofolate + NAD+ <=> 5,10-Methylenetetrahydrofolate + Ammonia + CO2 + NADH + H+ (R01221, EC 1.4.1.27). Catalysed by glycine cleavage system P protein (glycine dehydrogenase) subunit 1: AAY24_13960; glycine cleavage system P protein (glycine dehydrogenase) subunit 2: AAY24_13965; dihydrolipoyl dehydrogenase: AAY24_01100, AAY24_07655, AAY24_15820; glycine cleavage system T protein (aminomethyltransferase): gcvT (AAY24_13950); glycine cleavage system H protein: AAY24_01600, AAY24_13955.
* Formate <=> CO2. Formate + NAD+ <=> H+ + CO2 + NADH (R00519, EC 1.17.1.9). Catalysed by formate dehydrogenase major subunit: AAY24_01570, AAY24_06920, AAY24_09110; formate dehydrogenase iron-sulfur subunit: AAY24_06915, AAY24_09105; formate dehydrogenase subunit delta: AAY24_06930; formate dehydrogenase subunit gamma: AAY24_06910; formate dehydrogenase beta subunit: AAY24_01575.
* Glycolate => Glyoxylate. Glycolate + Acceptor <=> Glyoxylate + Reduced acceptor (R00476, EC 1.1.99.14). Catalysed by glycolate dehydrogenase FAD-linked subunit: AAY24_12300; glycolate dehydrogenase FAD-binding subunit: glcE; glycolate dehydrogenase iron-sulfur subunit: glcF, AAY24_13865.
* Glycolate <=> Glyoxylate. Glycolate + NAD+ <=> Glyoxylate + NADH + H+ (R00717, EC 1.1.1.29). Catalysed by glycerate dehydrogenase: AAY24_13785.
* L-Glutamate => L-Glutamine. ATP + L-Glutamate + Ammonia <=> ADP + Orthophosphate + L-Glutamine (R00253, EC 6.3.1.2). Catalysed by glutamine synthetase: glnA (AAY24_12850).
* D-Glycerate <=> 2-Hydroxy-3-oxopropanoate. D-Glycerate + NAD+ <=> 2-Hydroxy-3-oxopropanoate + NADH + H+ (R01745, EC 1.1.1.60). Catalysed by 2-hydroxy-3-oxopropionate reductase: AAY24_03025.
* D-Glycerate <=> 2-Hydroxy-3-oxopropanoate. D-Glycerate + NADP+ <=> 2-Hydroxy-3-oxopropanoate + NADPH + H+ (R01747, EC 1.1.1.60). Catalysed by 2-hydroxy-3-oxopropionate reductase: AAY24_03025.
* D-Glycerate => 2-Phospho-D-glycerate. D-Glycerate + ATP <=> 2-Phospho-D-glycerate + ADP (R08572, EC 2.7.1.165). Catalysed by glycerate 2-kinase: AAY24_00150.
* Acetate => Acetyl-CoA. ATP + Acetate + CoA <=> AMP + Diphosphate + Acetyl-CoA (R00235, EC 6.2.1.1). Catalysed by acetyl-CoA synthetase: AAY24_00300, AAY24_16920, AAY24_17725.

Modules complete in this genome
* Glyoxylate cycle (M00012)
* Propanoyl-CoA metabolism, propanoyl-CoA => succinyl-CoA (M00741)
* Glycine cleavage system (M00621)
